Clusters of the STRING functional association network
Organism: Streptomyces venezuelae ATCC 10712

Mostly uncharacterized, incl. DNA strand elongation, and Helix-turn-helix: SVEN_2068, SVEN_2069, SVEN_2070, SVEN_2071, SVEN_2072, SVEN_2073, SVEN_2074, SVEN_2075, SVEN_2076, SVEN_2077, SVEN_2078, SVEN_2079, SVEN_2080, SVEN_2081, SVEN_2082, SVEN_2083, SVEN_2084, SVEN_2086, SVEN_2088, SVEN_2089, SVEN_2090, SVEN_2091, SVEN_2092, SVEN_2093, SVEN_2094, SVEN_2095, SVEN_2096, SVEN_2097, SVEN_2098, SVEN_2099, SVEN_2100, SVEN_2101, SVEN_2102, SVEN_2103, SVEN_2104
Mostly uncharacterized, incl. DNA strand elongation, and 5-3 exonuclease activity: SVEN_2083, SVEN_2084, SVEN_2086, SVEN_2088, SVEN_2089, SVEN_2090, SVEN_2091, SVEN_2092, SVEN_2093, SVEN_2094, SVEN_2095, SVEN_2096, SVEN_2097, SVEN_2098, SVEN_2099, SVEN_2100, SVEN_2101, SVEN_2102, SVEN_2103, SVEN_2104
Mostly uncharacterized, incl. 5-3 exonuclease activity, and Trp repressor/replication initiator: SVEN_2083, SVEN_2084, SVEN_2086, SVEN_2088, SVEN_2089, SVEN_2090, SVEN_2091, SVEN_2092, SVEN_2093, SVEN_2094, SVEN_2095
Mixed, incl. IstB-like ATP binding protein, and Primosome complex: SVEN_2089, SVEN_2090, SVEN_2091, SVEN_2092, SVEN_2093, SVEN_2094
Uncharacterized: SVEN_2100, SVEN_2101, SVEN_2102, SVEN_2103, SVEN_2104
Mostly uncharacterized, incl. Helix-turn-helix XRE-family like proteins: SVEN_2071, SVEN_2072, SVEN_2073, SVEN_2074, SVEN_2075, SVEN_2076, SVEN_2077, SVEN_2078, SVEN_2079, SVEN_2080, SVEN_2081, SVEN_2082
Uncharacterized: SVEN_2076, SVEN_2077, SVEN_2078, SVEN_2079, SVEN_2080
Mixed, incl. Helix-turn-helix XRE-family like proteins: SVEN_2071, SVEN_2072, SVEN_2073, SVEN_2074, SVEN_2075
Mostly uncharacterized, incl. Ribosome biogenesis, and AAA domain: era, SVEN_2314, SVEN_2315, SVEN_2316, SVEN_2317, SVEN_2318, SVEN_2319, SVEN_2320, SVEN_2321, ybeY, SVEN_2323, SVEN_2324, rnz, SVEN_2328, SVEN_2329, SVEN_2330, SVEN_2331, SVEN_2335, SVEN_2336, SVEN_2337, SVEN_2338
Mixed, incl. Ribosome biogenesis, and AAA domain: era, SVEN_2314, SVEN_2315, SVEN_2316, SVEN_2317, SVEN_2318, SVEN_2319, SVEN_2320, SVEN_2321, ybeY, SVEN_2323, SVEN_2324
Mixed, incl. Peptidyl-lysine modification to peptidyl-hypusine, and Biological process involved in symbiotic interaction: SVEN_2494, SVEN_2495, SVEN_2496, SVEN_3101, SVEN_3102
Mixed, incl. Cytidine deamination, and K Homology domain, type 2: era, SVEN_2314, SVEN_2315, SVEN_2316, SVEN_2317
Mixed, incl. Transcription factor WhiB, and Putative DNA-binding domain superfamily: SVEN_4362, SVEN_4363, SVEN_4364, SVEN_4365, SVEN_4367, SVEN_4368, SVEN_4369, SVEN_4370
Mostly uncharacterized, incl. Lambda repressor-like, DNA-binding domain superfamily: SVEN_2838, SVEN_2839, SVEN_2840, SVEN_2841, SVEN_2842, SVEN_2843, SVEN_2844, SVEN_2845, SVEN_2846, SVEN_2847, SVEN_2848
Uncharacterized: SVEN_2842, SVEN_2843, SVEN_2844, SVEN_2845, SVEN_2846
Mixed, incl. AAA domain, and Transporter-associated domain: SVEN_2320, SVEN_2321, ybeY, SVEN_2323, SVEN_2324
Ribosomal subunit: rpsD, rpsL, rpsG, rpsJ, rplC, rplD, rplW, rplB, rpsS, rplV, rpsC, rplP, rpmC, rpsQ, rplN, rplX, rplE, rpsZ, rpsH, rplF, rplR, rpsE, rpmD, SVEN_4398, infA, rpsM, rpsK, rplM
Mixed, incl. STAS domain: SVEN_0666, SVEN_0667, SVEN_0668, SVEN_0669, SVEN_0670
Mixed, incl. HIT domain, and tRNA 3-end processing: rnz, SVEN_2328, SVEN_2329, SVEN_2330, SVEN_2331
Cytosolic large ribosomal subunit: rplC, rplD, rplW, rplB, rplV, rplP, rpmC, rpsQ, rplN, rplX, rplE, rplF, rplR, rpmD, SVEN_4398
Mixed, incl. CDP-diacylglycerol--glycerol-3-phosphate 3-phosphatidyltransferase, and Protein of unknown function DUF881: SVEN_0726, dinB, SVEN_0966, SVEN_0967, SVEN_0969, SVEN_0970, SVEN_0971, SVEN_0973, SVEN_5307, rlmN, SVEN_5310, SVEN_5311, fbpC, rimO, SVEN_5401, SVEN_5403, SVEN_5404
Mixed, incl. CDP-diacylglycerol--glycerol-3-phosphate 3-phosphatidyltransferase, and Methylthiotransferase: SVEN_0726, SVEN_0973, SVEN_5307, rlmN, rimO, SVEN_5401, SVEN_5403, SVEN_5404
Mixed, incl. Protein of unknown function DUF881, and UmuC domain: dinB, SVEN_0966, SVEN_0967, SVEN_0969, SVEN_0970, SVEN_0971
Cytosolic large ribosomal subunit: rplC, rplW, rplB, rplV, rplP, rpmC, rplF, rplR
Citrate cycle (TCA cycle), and Lipoic acid metabolism: SVEN_0154, SVEN_0324, SVEN_0436, SVEN_1842, SVEN_1843, SVEN_1845, lipB, lipA, SVEN_2185, SVEN_2718, SVEN_3585, SVEN_3586, SVEN_3587, SVEN_3603, SVEN_3604, SVEN_3605, SVEN_3731, SVEN_4205, SVEN_4303, SVEN_4304, SVEN_4462, sucC, sucD, mdh, SVEN_4531, SVEN_4532, SVEN_4533, SVEN_4534, fumC, SVEN_4713, SVEN_4752, SVEN_4753, SVEN_4951, SVEN_4966, SVEN_5569, SVEN_5578, SVEN_5812, SVEN_6102, SVEN_6280, SVEN_6777, SVEN_6835, SVEN_6836, SVEN_6837
Citrate cycle (TCA cycle), and Glyoxylate cycle: SVEN_0324, SVEN_0436, SVEN_2718, SVEN_4205, SVEN_4303, SVEN_4304, SVEN_4462, sucC, sucD, mdh, SVEN_4531, SVEN_4532, SVEN_4533, SVEN_4534, fumC, SVEN_4713, SVEN_4752, SVEN_4753, SVEN_4951, SVEN_5569, SVEN_5578, SVEN_5812, SVEN_6102, SVEN_6777, SVEN_6835, SVEN_6836, SVEN_6837
Citrate cycle (TCA cycle): SVEN_0324, SVEN_0436, SVEN_4303, SVEN_4304, SVEN_4462, sucC, sucD, SVEN_4531, SVEN_4532, SVEN_4533, SVEN_4534, SVEN_4752, SVEN_4753, SVEN_6777, SVEN_6835, SVEN_6836, SVEN_6837
Citrate cycle (TCA cycle): sucC, sucD, SVEN_4531, SVEN_4532, SVEN_4533, SVEN_4534, SVEN_4752, SVEN_4753, SVEN_6835, SVEN_6836, SVEN_6837
CoA-ligase, and Succinate dehydrogenase/fumarate reductase iron-sulphur protein: sucC, sucD, SVEN_4534, SVEN_4752, SVEN_4753
2-oxoglutarate synthase activity, and Succinate-semialdehyde dehydrogenase GabD1-like: SVEN_0324, SVEN_0436, SVEN_4303, SVEN_4304, SVEN_4462, SVEN_6777
Glyoxylate cycle, and Malate dehydrogenase activity: SVEN_2718, SVEN_4205, mdh, fumC, SVEN_4713, SVEN_4951, SVEN_5569, SVEN_5578, SVEN_5812, SVEN_6102
Malate dehydrogenase activity, and Fumarate lyase, conserved site: SVEN_2718, mdh, fumC, SVEN_4713, SVEN_4951
Oxidoreductase activity, acting on the aldehyde or oxo group of donors, disulfide as acceptor, and e3 binding domain: SVEN_1842, SVEN_1843, SVEN_1845, SVEN_2185, SVEN_3585, SVEN_3586, SVEN_3587, SVEN_3603, SVEN_3604, SVEN_3605, SVEN_3731, SVEN_4966
Oxidoreductase activity, acting on the aldehyde or oxo group of donors, disulfide as acceptor, and e3 binding domain: SVEN_3585, SVEN_3586, SVEN_3587, SVEN_3603, SVEN_3604, SVEN_3605, SVEN_3731
Pentose phosphate pathway, and Glycolytic process: SVEN_0459, SVEN_0744, pfkA, SVEN_1061, SVEN_1278, SVEN_1564, tal, zwf, SVEN_1567, pgl, pgi, tpiA, pgk, SVEN_1576, SVEN_1640, rbsK, SVEN_1779, SVEN_2286, SVEN_2410, eno, prs, ppc, SVEN_3414, SVEN_3423, SVEN_3654, pckG, SVEN_4716, SVEN_5075, pfkA-2, SVEN_5876, eno-2, SVEN_7329, SVEN_7344
Glycolysis, and Pentose phosphate pathway: SVEN_0459, pfkA, SVEN_1061, SVEN_1564, tal, pgi, tpiA, pgk, SVEN_1576, SVEN_1640, rbsK, SVEN_1779, SVEN_2286, SVEN_2410, eno, prs, ppc, SVEN_3414, SVEN_3423, pckG, SVEN_4716, SVEN_5075, pfkA-2, SVEN_5876, eno-2, SVEN_7329, SVEN_7344
Glycolysis, and Glyceraldehyde-3-phosphate dehydrogenase, type I: SVEN_0459, pfkA, SVEN_1564, tal, pgi, tpiA, pgk, SVEN_1576, SVEN_1640, SVEN_1779, SVEN_2286, eno, ppc, SVEN_3414, pckG, SVEN_4716, SVEN_5075, pfkA-2, eno-2, SVEN_7329, SVEN_7344
Glucose metabolic process, and Fructose-bisphosphate aldolase class-II: SVEN_0459, pfkA, SVEN_1564, tal, pgi, tpiA, pgk, SVEN_1576, SVEN_3414, SVEN_4716, pfkA-2, SVEN_7329, SVEN_7344
Glyceraldehyde-3-phosphate dehydrogenase, type I, and Glycolysis: SVEN_0459, tpiA, pgk, SVEN_1576, SVEN_3414, SVEN_7344
Glucose 6-phosphate metabolic process, and NADH regeneration: SVEN_1564, tal, pgi, SVEN_4716, pfkA-2
